Galactose metabolism in Flaviflexus salsibiostraticola

Class: Carbohydrate metabolism. Proteins placed by automatic annotation (unreviewed entries).

Member: UDP-glucose 4-epimerase (EC 5.1.3.2). Genes: galE (EJO69_11445, A0A3Q8WUU7)
  UDP-alpha-D-glucose = UDP-alpha-D-galactose [RHEA:22168]
